Organism: Ohtaekwangia koreensis. Proteins placed by automatic annotation (unreviewed entries).

Sub-pathway: N-formimidoyl-L-glutamate from L-histidine
Step 1 of 3: histidine ammonia-lyase (EC 4.3.1.3). Genes: SAMN05660236_1221 (A0A1T5JLD5)
  L-histidine = trans-urocanate + NH4(+) [RHEA:21232]
Step 2 of 3: urocanate hydratase (EC 4.2.1.49). Genes: SAMN05660236_2582 (A0A1T5KT63)
  4-imidazolone-5-propanoate = trans-urocanate + H2O [RHEA:13101]
Step 3 of 3: imidazolonepropionase (EC 3.5.2.7). Genes: hutI (SAMN05660236_5950, A0A1T5MPB2)
  4-imidazolone-5-propanoate + H2O = N-formimidoyl-L-glutamate [RHEA:23660]

Pathway: L-histidine degradation into L-glutamate (amino-acid degradation) in Ohtaekwangia koreensis.
